adenine and adenosine salvage VI

Organism: Hordeum vulgare subsp. vulgare
Source: BarleyCyc enzyme list, placed on PMN pathways by enzyme name (computationally predicted pathway/genome database)

Identifier: PWY-6619
Pathway class: Adenine and Adenosine Salvage
Evidence in the reference record: computational

Summary (from the reference record of this pathway):
Adenosine nucleotides can be synthesized de novo. In that route AMP (AMP) is synthesized via inosine-5'-phosphate (IMP) and adenylo-succinate, which is converted to AMP by the action of adenylosuccinate lyase (see adenosine nucleotides de novo biosynthesis). Note that the free base adenine or the ribonucleoside adenosine are not produced via the de novo pathway. Many organisms can also recycle adenosine nucleotides by a combination of degradation and salvage pathways. The degradation pathways are responsible for the conversion of the nucleotides to the nucleoside (adenosine) and free base form (adenine), and further degradation to compounds that can be catabolized to basic building blocks (for example, see adenosine nucleotides degradation II). However, both adenosine and adenine can be salvaged by certain enzymes, and be converted back to nucleotide form. The enzyme adenosine kinase (EC 2.7.1.20) can phosphorylate adenosine directly to the mono-nucleotide AMP. The enzyme has been described in bacteria, yeast, plants and animals [PMID 5092557, 8577746, 11115893, 16511094, 17869216, 19329636]. Other routes from adenosine to AMP involve two steps, and are described in adenine and adenosine salvage I and adenine and adenosine salvage II. Either of these routes enables the organism to salvage the degradation products of adenosine nucleotides, and recycle them back to nucleotide form.

Reactions in order:
1. adenosine + ATP => H+ + AMP + ADP (EC 2.7.1.20; ADENOSINE-KINASE-RXN)
   enzyme: adenosine kinase, encoded by HORVU.MOREX.r3.6HG0596500

Genes (1): HORVU.MOREX.r3.6HG0596500
